# RNA biosynthesis > rRNA biogenesis > APUM23 factor

Organism: Chondrus crispus
Source: MapMan bin assignment (Mercator4 X4, Ensembl Plants 39)

Genes assigned to this bin (1):
- CHC_T00003135001 (hypothetical protein)

Identifier: 15.6.2
Parent bin: RNA biosynthesis > rRNA biogenesis
